Organism: Arabidopsis thaliana
Source: MapMan bin assignment (PLAZA 5.0)

Pathway (11):
DHS2, DHS1, EMB1144, AT1G22410, SKL1, SK1, AT5G66120, AT1G48860, AT2G45300, SK2, MEE32

Phenylalanine and tyrosine (12):
CM3 AT5G34930 CM2 AT1G15710 ADT6 ADT2 PD1 ADT5 ADT4 CM1 AAT ADT1

Tryptophan (19):
- ASA2 (anthranilate synthase 2)
- TRP1
- PAI2 (phosphoribosylanthranilate isomerase 2)
- AT3G55870 (ADC synthase superfamily protein)
- ASB1 (anthranilate synthase beta subunit 1)
- AT1G25155 (Glutamine amidotransferase type 1 family protein)
- AT5G48220 (Aldolase-type TIM barrel family protein)
- AT1G25083 (Glutamine amidotransferase type 1 family protein)
- AT1G24807 (Glutamine amidotransferase type 1 family protein)
- AT1G24909 (Glutamine amidotransferase type 1 family protein)
- PAI3 (phosphoribosylanthranilate isomerase 3)
- PAI1 (phosphoribosylanthranilate isomerase 1)
- TSA1
- AT5G57890 (Glutamine amidotransferase type 1 family protein)
- TSB2 (tryptophan synthase beta-subunit 2)
- TSB1 (tryptophan synthase beta-subunit 1)
- AT4G02610 (Aldolase-type TIM barrel family protein)
- AT2G04400 (Aldolase-type TIM barrel family protein)
- ASA1 (anthranilate synthase alpha subunit 1)

MapMan bin: Amino acid metabolism > biosynthesis > shikimate family
Identifier: 4.1.5
Parent bin: Amino acid metabolism > biosynthesis
Child terms with annotated genes: Amino acid metabolism > biosynthesis > shikimate family > shikimate pathway (11); Amino acid metabolism > biosynthesis > shikimate family > phenylalanine and tyrosine (12); Amino acid metabolism > biosynthesis > shikimate family > tryptophan (19)
